Teichoic acid biosynthesis - Methanogenium sp. S4BF
KEGG pathway mesb00552
Organism: Methanogenium sp. S4BF (Prokaryotes > Archaea > Methanobacteriota > Methanogenium)
The steps and any description are KEGG's general ones. This genome's genes are matched to them by orthology.
Class: Metabolism > Glycan biosynthesis and metabolism

Teichoic acids (TAs) are a class of cell surface glycopolymers found in the cell wall of Gram-positive bacteria. They are anionic polymers consisting of glycerol phosphate (GroP) or ribitol phosphate (RboP) repeat units linked by phosphodiester bonds. There are two types of teichoic acids: wall teichoic acid (WTA), which is attached to peptidoglycan by a disaccharide linkage unit, and lipoteichoic acid (LTA), which is attached to the plasma membrane by the Glc-DAG anchor. The repat units of both WTA and LTA may further be modified by glycosyl residues and/or D-alanine esters, generating structural variations.

Reactions:
* di-trans,poly-cis-Undecaprenyl diphosphate => di-trans,poly-cis-Undecaprenyl phosphate. di-trans,poly-cis-Undecaprenyl diphosphate + H2O <=> di-trans,poly-cis-Undecaprenyl phosphate + Orthophosphate (R05627, EC 3.6.1.27). Catalysed by undecaprenyl-diphosphatase: L1S32_03050.
